Pyridoxal 5'-phosphate salvage in Vibrio marinisediminis

Class: Cofactor metabolism. Proteins placed by automatic annotation (unreviewed entries).

Sub-pathway: pyridoxal 5'-phosphate from pyridoxine 5'-phosphate
Step 1 of 1: pyridoxal 5'-phosphate synthase (EC 1.4.3.5). Genes: pdxH (H2O73_03455, A0A7W2ISE0)
  pyridoxine 5'-phosphate + O2 = pyridoxal 5'-phosphate + H2O2 [RHEA:15149]
  pyridoxamine 5'-phosphate + O2 + H2O = pyridoxal 5'-phosphate + H2O2 + NH4(+) [RHEA:15817]
